# Base excision repair - Azotobacter chroococcum
KEGG pathway acx03410
Organism: Azotobacter chroococcum (Prokaryotes > Bacteria > other Gammaproteobacteria > Azotobacter)
Projected from a reference pathway through KEGG orthologs, so not all of it need apply to this organism.
Class: Genetic Information Processing > Replication and repair

Genes
- Achr_4170: formamidopyrimidine-DNA glycosylase [K10563; EC 3.2.2.23, 4.2.99.18]
- nth (Achr_15170): Endonuclease III [K10773; EC 3.2.2.-, 4.2.99.18]
- Achr_1130: DNA-3-methyladenine glycosylase I [K01246; EC 3.2.2.20]
- Achr_29120: Uracil-DNA Glycosylase subunit E [K03648; EC 3.2.2.27]
- mutY (Achr_36530): A/G-specific adenine glycosylase [K03575; EC 3.2.2.31]
- crc (Achr_38650): Catabolite repression control protein Crc [K01142; EC 3.1.11.2]
- xth (Achr_18890): Exonuclease III [K01142; EC 3.1.11.2]
- polA (Achr_690): DNA polymerase I [K02335; EC 2.7.7.7]
- recJ (Achr_10870): Single-stranded-DNA-specific exonuclease RecJ [K07462; EC 3.1.-.-]
- ligA (Achr_25290): NAD-dependent DNA ligase LigA [K01972; EC 6.5.1.2]
- ligB (Achr_38150): NAD-dependent DNA ligase LigB [K01972; EC 6.5.1.2]
